L-cysteine biosynthesis in Simonsiella muelleri ATCC 29453

Class: Amino-acid biosynthesis. Proteins placed by automatic annotation (unreviewed entries).

Sub-pathway: L-cysteine from L-serine
Step 1 of 2: serine O-acetyltransferase (EC 2.3.1.30). Genes: HMPREF9021_01069 (V9HCX7)
  L-serine + acetyl-CoA = O-acetyl-L-serine + CoA [RHEA:24560]
Step 2 of 2: cysteine synthase (EC 2.5.1.47). Genes: HMPREF9021_00629 (V9H655)
  O-acetyl-L-serine + hydrogen sulfide = L-cysteine + acetate [RHEA:14829]
